Organism: Salinivibrio kushneri AL184, genome GCF_005280275.1 (Gammaproteobacteria); 1 of 4 orthologous groups of one pathway present.

- TamB, Autotransporter translocation and assembly protein TamB (COG2911): FCN78_RS11515 (WP_158014701.1, 1246 aa)
Not found in this genome: FhaC (COG2831), Hia (COG5295), EstA (COG5571)

Pathway or system: Type V secretion system.
